Organism: Gossypium raimondii
Source: PlantRegMap (part 1 of 2)
Method: promoter scan with the factor's binding motif, no further support

Genes with the motif in their promoter (2022):
Gorai.001G002200, Gorai.001G002500, Gorai.001G003500, Gorai.001G005600, Gorai.001G009500, Gorai.001G010000, Gorai.001G010800, Gorai.001G011400, Gorai.001G022900, Gorai.001G023600, Gorai.001G023700, Gorai.001G024100, Gorai.001G024300, Gorai.001G027300, Gorai.001G028100, Gorai.001G029800, Gorai.001G035300, Gorai.001G036800, Gorai.001G037200, Gorai.001G040400, Gorai.001G043900, Gorai.001G044000, Gorai.001G045700, Gorai.001G048200, Gorai.001G049600,
Gorai.001G050400, Gorai.001G056700, Gorai.001G058000, Gorai.001G062400, Gorai.001G072200, Gorai.001G074300, Gorai.001G074900, Gorai.001G075400, Gorai.001G075800, Gorai.001G078200, Gorai.001G082500, Gorai.001G089400, Gorai.001G090600, Gorai.001G093100, Gorai.001G093600, Gorai.001G095600, Gorai.001G105300, Gorai.001G107900, Gorai.001G111100, Gorai.001G111600, Gorai.001G113400, Gorai.001G114300, Gorai.001G114700, Gorai.001G115800, Gorai.001G120400,
Gorai.001G120600, Gorai.001G121000, Gorai.001G122100, Gorai.001G125300, Gorai.001G128000, Gorai.001G129500, Gorai.001G129600, Gorai.001G130500, Gorai.001G130600, Gorai.001G131300, Gorai.001G133900, Gorai.001G134700, Gorai.001G136100, Gorai.001G136900, Gorai.001G137900, Gorai.001G138500, Gorai.001G139500, Gorai.001G143700, Gorai.001G147200, Gorai.001G148700, Gorai.001G151000, Gorai.001G151700, Gorai.001G156600, Gorai.001G157100, Gorai.001G158100,
Gorai.001G158300, Gorai.001G158700, Gorai.001G159100, Gorai.001G162000, Gorai.001G162800, Gorai.001G163600, Gorai.001G164200, Gorai.001G166100, Gorai.001G166300, Gorai.001G166400, Gorai.001G166600, Gorai.001G166800, Gorai.001G167300, Gorai.001G167500, Gorai.001G168800, Gorai.001G169300, Gorai.001G169400, Gorai.001G170000, Gorai.001G170100, Gorai.001G170700, Gorai.001G171300, Gorai.001G171700, Gorai.001G172100, Gorai.001G174200, Gorai.001G174700,
Gorai.001G175100, Gorai.001G178000, Gorai.001G178400, Gorai.001G178700, Gorai.001G180100, Gorai.001G180600, Gorai.001G181400, Gorai.001G181900, Gorai.001G182300, Gorai.001G183000, Gorai.001G185100, Gorai.001G185500, Gorai.001G186500, Gorai.001G187900, Gorai.001G188500, Gorai.001G191500, Gorai.001G194800, Gorai.001G197300, Gorai.001G197900, Gorai.001G199800, Gorai.001G200600, Gorai.001G207100, Gorai.001G210000, Gorai.001G210800, Gorai.001G221200,
Gorai.001G221400, Gorai.001G222400, Gorai.001G225400, Gorai.001G225500, Gorai.001G228500, Gorai.001G229900, Gorai.001G233300, Gorai.001G240000, Gorai.001G240300, Gorai.001G240700, Gorai.001G240900, Gorai.001G242800, Gorai.001G243400, Gorai.001G244300, Gorai.001G246600, Gorai.001G246700, Gorai.001G248200, Gorai.001G252300, Gorai.001G253400, Gorai.001G254800, Gorai.001G255400, Gorai.001G255500, Gorai.001G258700, Gorai.001G260400, Gorai.001G260700,
Gorai.001G261800, Gorai.001G262500, Gorai.001G263600, Gorai.001G264700, Gorai.001G265800, Gorai.001G268500, Gorai.001G270800, Gorai.001G271300, Gorai.001G273200, Gorai.001G273300, Gorai.001G274500, Gorai.001G274700, Gorai.001G275300, Gorai.002G001500, Gorai.002G003000, Gorai.002G008500, Gorai.002G011000, Gorai.002G011800, Gorai.002G013300, Gorai.002G015100, Gorai.002G018000, Gorai.002G020800, Gorai.002G030300, Gorai.002G031000, Gorai.002G039000,
Gorai.002G039300, Gorai.002G043100, Gorai.002G045600, Gorai.002G047500, Gorai.002G049300, Gorai.002G049600, Gorai.002G057200, Gorai.002G057500, Gorai.002G057600, Gorai.002G057900, Gorai.002G059600, Gorai.002G059900, Gorai.002G067600, Gorai.002G068700, Gorai.002G069500, Gorai.002G073700, Gorai.002G073800, Gorai.002G075800, Gorai.002G080300, Gorai.002G081100, Gorai.002G081800, Gorai.002G086500, Gorai.002G086800, Gorai.002G087600, Gorai.002G088500,
Gorai.002G090700, Gorai.002G093700, Gorai.002G093800, Gorai.002G095100, Gorai.002G101100, Gorai.002G101500, Gorai.002G105900, Gorai.002G109900, Gorai.002G112000, Gorai.002G113500, Gorai.002G114500, Gorai.002G117300, Gorai.002G118700, Gorai.002G119600, Gorai.002G122200, Gorai.002G122800, Gorai.002G123600, Gorai.002G125900, Gorai.002G126300, Gorai.002G126600, Gorai.002G127000, Gorai.002G130600, Gorai.002G132400, Gorai.002G132600, Gorai.002G133100,
Gorai.002G135000, Gorai.002G136200, Gorai.002G137400, Gorai.002G142400, Gorai.002G143400, Gorai.002G145800, Gorai.002G146100, Gorai.002G148200, Gorai.002G151500, Gorai.002G152900, Gorai.002G153200, Gorai.002G153500, Gorai.002G155000, Gorai.002G157000, Gorai.002G157200, Gorai.002G157500, Gorai.002G158400, Gorai.002G159500, Gorai.002G159600, Gorai.002G160700, Gorai.002G163100, Gorai.002G170200, Gorai.002G171100, Gorai.002G171600, Gorai.002G172200,
Gorai.002G172700, Gorai.002G174200, Gorai.002G176500, Gorai.002G177000, Gorai.002G181600, Gorai.002G182000, Gorai.002G185100, Gorai.002G186200, Gorai.002G187400, Gorai.002G187700, Gorai.002G188200, Gorai.002G195000, Gorai.002G195100, Gorai.002G198900, Gorai.002G201200, Gorai.002G202400, Gorai.002G203700, Gorai.002G204000, Gorai.002G204300, Gorai.002G204600, Gorai.002G210500, Gorai.002G214100, Gorai.002G215300, Gorai.002G217500, Gorai.002G218400,
Gorai.002G219300, Gorai.002G219800, Gorai.002G220500, Gorai.002G226200, Gorai.002G227000, Gorai.002G228500, Gorai.002G230600, Gorai.002G233600, Gorai.002G237100, Gorai.002G238800, Gorai.002G239500, Gorai.002G239900, Gorai.002G240500, Gorai.002G242600, Gorai.002G244200, Gorai.002G248300, Gorai.002G257300, Gorai.002G262500, Gorai.002G262600, Gorai.002G266700, Gorai.002G267000, Gorai.002G267900, Gorai.002G268000, Gorai.003G001200, Gorai.003G002500,
Gorai.003G006500, Gorai.003G007500, Gorai.003G011700, Gorai.003G014100, Gorai.003G014700, Gorai.003G017300, Gorai.003G019500, Gorai.003G030900, Gorai.003G031000, Gorai.003G031300, Gorai.003G032100, Gorai.003G035200, Gorai.003G038000, Gorai.003G038300, Gorai.003G038900, Gorai.003G041100, Gorai.003G042500, Gorai.003G045300, Gorai.003G049300, Gorai.003G054600, Gorai.003G056000, Gorai.003G058000, Gorai.003G058500, Gorai.003G059500, Gorai.003G060900,
Gorai.003G061200, Gorai.003G061500, Gorai.003G061800, Gorai.003G062600, Gorai.003G063900, Gorai.003G065300, Gorai.003G066500, Gorai.003G071500, Gorai.003G071800, Gorai.003G074700, Gorai.003G075800, Gorai.003G076900, Gorai.003G077500, Gorai.003G082600, Gorai.003G085600, Gorai.003G087700, Gorai.003G091100, Gorai.003G091700, Gorai.003G093100, Gorai.003G094000, Gorai.003G095400, Gorai.003G096800, Gorai.003G100000, Gorai.003G101200, Gorai.003G102200,
Gorai.003G108100, Gorai.003G109600, Gorai.003G109800, Gorai.003G111100, Gorai.003G111500, Gorai.003G113000, Gorai.003G113400, Gorai.003G116800, Gorai.003G116900, Gorai.003G121100, Gorai.003G121700, Gorai.003G126700, Gorai.003G128400, Gorai.003G128800, Gorai.003G130500, Gorai.003G131000, Gorai.003G132300, Gorai.003G137300, Gorai.003G142700, Gorai.003G143900, Gorai.003G144600, Gorai.003G145700, Gorai.003G147200, Gorai.003G148900, Gorai.003G151600,
Gorai.003G155200, Gorai.003G156500, Gorai.003G156700, Gorai.003G158800, Gorai.003G160600, Gorai.003G162800, Gorai.003G163900, Gorai.003G164800, Gorai.003G167700, Gorai.003G170500, Gorai.003G171300, Gorai.003G175200, Gorai.003G177400, Gorai.003G177500, Gorai.003G179000, Gorai.003G180600, Gorai.003G181800, Gorai.003G182900, Gorai.004G007300, Gorai.004G013200, Gorai.004G015700, Gorai.004G017500, Gorai.004G018000, Gorai.004G018100, Gorai.004G021000,
Gorai.004G026900, Gorai.004G027300, Gorai.004G034600, Gorai.004G035500, Gorai.004G037600, Gorai.004G039200, Gorai.004G041300, Gorai.004G041800, Gorai.004G051500, Gorai.004G053300, Gorai.004G053500, Gorai.004G053700, Gorai.004G053900, Gorai.004G055800, Gorai.004G057800, Gorai.004G058800, Gorai.004G061000, Gorai.004G063800, Gorai.004G067400, Gorai.004G070200, Gorai.004G070400, Gorai.004G076300, Gorai.004G076900, Gorai.004G077200, Gorai.004G078700,
Gorai.004G081000, Gorai.004G081500, Gorai.004G083000, Gorai.004G083100, Gorai.004G084400, Gorai.004G084500, Gorai.004G087600, Gorai.004G087700, Gorai.004G088800, Gorai.004G090500, Gorai.004G092200, Gorai.004G092600, Gorai.004G092700, Gorai.004G093400, Gorai.004G094200, Gorai.004G096700, Gorai.004G097500, Gorai.004G099000, Gorai.004G099300, Gorai.004G099700, Gorai.004G106300, Gorai.004G106700, Gorai.004G106800, Gorai.004G107500, Gorai.004G107900,
Gorai.004G108700, Gorai.004G108900, Gorai.004G109300, Gorai.004G110600, Gorai.004G110800, Gorai.004G113500, Gorai.004G115300, Gorai.004G115700, Gorai.004G119600, Gorai.004G120200, Gorai.004G120700, Gorai.004G122200, Gorai.004G122300, Gorai.004G126200, Gorai.004G128500, Gorai.004G128700, Gorai.004G129500, Gorai.004G129700, Gorai.004G137000, Gorai.004G137600, Gorai.004G138700, Gorai.004G140100, Gorai.004G145500, Gorai.004G146400, Gorai.004G147800,
Gorai.004G148600, Gorai.004G149000, Gorai.004G151200, Gorai.004G153000, Gorai.004G154600, Gorai.004G155700, Gorai.004G156300, Gorai.004G157000, Gorai.004G159700, Gorai.004G160700, Gorai.004G164400, Gorai.004G167800, Gorai.004G168800, Gorai.004G169000, Gorai.004G170000, Gorai.004G170100, Gorai.004G170600, Gorai.004G172400, Gorai.004G172900, Gorai.004G176800, Gorai.004G178100, Gorai.004G178500, Gorai.004G180000, Gorai.004G180400, Gorai.004G181900,
Gorai.004G182500, Gorai.004G183900, Gorai.004G184100, Gorai.004G187800, Gorai.004G188200, Gorai.004G190700, Gorai.004G192700, Gorai.004G193600, Gorai.004G194800, Gorai.004G198900, Gorai.004G199500, Gorai.004G201300, Gorai.004G204600, Gorai.004G205500, Gorai.004G206700, Gorai.004G207200, Gorai.004G209200, Gorai.004G209300, Gorai.004G210300, Gorai.004G218300, Gorai.004G219000, Gorai.004G219200, Gorai.004G219300, Gorai.004G220900, Gorai.004G223900,
Gorai.004G225500, Gorai.004G227700, Gorai.004G232500, Gorai.004G236200, Gorai.004G236500, Gorai.004G236900, Gorai.004G238000, Gorai.004G239200, Gorai.004G242000, Gorai.004G242900, Gorai.004G244100, Gorai.004G244600, Gorai.004G245400, Gorai.004G246700, Gorai.004G252000, Gorai.004G254500, Gorai.004G256200, Gorai.004G265500, Gorai.004G266000, Gorai.004G270600, Gorai.004G270800, Gorai.004G272000, Gorai.004G274000, Gorai.004G278400, Gorai.004G280800,
Gorai.004G286100, Gorai.004G286800, Gorai.004G287200, Gorai.004G287600, Gorai.004G288300, Gorai.004G288600, Gorai.004G290300, Gorai.004G290800, Gorai.004G291500, Gorai.005G000800, Gorai.005G001900, Gorai.005G002000, Gorai.005G005200, Gorai.005G005700, Gorai.005G007000, Gorai.005G013000, Gorai.005G013300, Gorai.005G015000, Gorai.005G017100, Gorai.005G017500, Gorai.005G018800, Gorai.005G019300, Gorai.005G020500, Gorai.005G020700, Gorai.005G021100,
Gorai.005G021500, Gorai.005G030500, Gorai.005G034200, Gorai.005G034500, Gorai.005G035200, Gorai.005G036800, Gorai.005G042800, Gorai.005G045700, Gorai.005G049500, Gorai.005G049600, Gorai.005G049700, Gorai.005G053200, Gorai.005G058800, Gorai.005G061300, Gorai.005G062600, Gorai.005G067100, Gorai.005G069400, Gorai.005G069900, Gorai.005G070700, Gorai.005G071900, Gorai.005G073200, Gorai.005G077500, Gorai.005G078400, Gorai.005G092300, Gorai.005G095000,
Gorai.005G095400, Gorai.005G096600, Gorai.005G098200, Gorai.005G100500, Gorai.005G101500, Gorai.005G102300, Gorai.005G108400, Gorai.005G108500, Gorai.005G112100, Gorai.005G113400, Gorai.005G116500, Gorai.005G116800, Gorai.005G120300, Gorai.005G121200, Gorai.005G122600, Gorai.005G127600, Gorai.005G128600, Gorai.005G129500, Gorai.005G130000, Gorai.005G130100, Gorai.005G130600, Gorai.005G132100, Gorai.005G132200, Gorai.005G133400, Gorai.005G138100,
Gorai.005G140300, Gorai.005G140700, Gorai.005G141800, Gorai.005G143500, Gorai.005G144500, Gorai.005G145300, Gorai.005G148600, Gorai.005G152400, Gorai.005G155400, Gorai.005G156900, Gorai.005G157600, Gorai.005G158200, Gorai.005G159200, Gorai.005G159800, Gorai.005G162900, Gorai.005G163400, Gorai.005G164800, Gorai.005G166600, Gorai.005G172700, Gorai.005G175900, Gorai.005G178000, Gorai.005G178300, Gorai.005G184100, Gorai.005G184200, Gorai.005G184600,
Gorai.005G186300, Gorai.005G188100, Gorai.005G190400, Gorai.005G191700, Gorai.005G192600, Gorai.005G192900, Gorai.005G195900, Gorai.005G196700, Gorai.005G197800, Gorai.005G198800, Gorai.005G207800, Gorai.005G208200, Gorai.005G214400, Gorai.005G215300, Gorai.005G217400, Gorai.005G218200, Gorai.005G219300, Gorai.005G219400, Gorai.005G219900, Gorai.005G225000, Gorai.005G225200, Gorai.005G227800, Gorai.005G229500, Gorai.005G232700, Gorai.005G232900,
Gorai.005G233700, Gorai.005G234200, Gorai.005G236500, Gorai.005G237300, Gorai.005G237600, Gorai.005G240300, Gorai.005G243000, Gorai.005G245600, Gorai.005G249800, Gorai.005G250800, Gorai.005G251300, Gorai.005G251500, Gorai.005G251600, Gorai.005G251700, Gorai.005G255000, Gorai.005G255100, Gorai.005G256900, Gorai.005G258100, Gorai.005G260100, Gorai.005G264600, Gorai.005G264800, Gorai.006G002000, Gorai.006G002300, Gorai.006G008800, Gorai.006G009300,
Gorai.006G010500, Gorai.006G011300, Gorai.006G013200, Gorai.006G015000, Gorai.006G017700, Gorai.006G020300, Gorai.006G030400, Gorai.006G030700, Gorai.006G031400, Gorai.006G031900, Gorai.006G035600, Gorai.006G036300, Gorai.006G038900, Gorai.006G039600, Gorai.006G040200, Gorai.006G040600, Gorai.006G041000, Gorai.006G044700, Gorai.006G045500, Gorai.006G046400, Gorai.006G047000, Gorai.006G049000, Gorai.006G052600, Gorai.006G054000, Gorai.006G054100,
Gorai.006G054800, Gorai.006G056400, Gorai.006G057700, Gorai.006G058000, Gorai.006G058500, Gorai.006G061300, Gorai.006G061900, Gorai.006G062600, Gorai.006G062700, Gorai.006G067400, Gorai.006G069300, Gorai.006G069400, Gorai.006G069900, Gorai.006G070000, Gorai.006G071400, Gorai.006G071700, Gorai.006G079300, Gorai.006G080600, Gorai.006G081000, Gorai.006G082600, Gorai.006G087400, Gorai.006G087500, Gorai.006G088000, Gorai.006G089000, Gorai.006G091000,
Gorai.006G091500, Gorai.006G101400, Gorai.006G102200, Gorai.006G102300, Gorai.006G102900, Gorai.006G103600, Gorai.006G103800, Gorai.006G104200, Gorai.006G105200, Gorai.006G105400, Gorai.006G107900, Gorai.006G108300, Gorai.006G110800, Gorai.006G111600, Gorai.006G111900, Gorai.006G112500, Gorai.006G112600, Gorai.006G116000, Gorai.006G116600, Gorai.006G119500, Gorai.006G125100, Gorai.006G125300, Gorai.006G126600, Gorai.006G131600, Gorai.006G131900,
Gorai.006G134000, Gorai.006G134800, Gorai.006G141100, Gorai.006G141200, Gorai.006G147500, Gorai.006G147700, Gorai.006G148100, Gorai.006G148800, Gorai.006G149900, Gorai.006G151600, Gorai.006G153300, Gorai.006G153600, Gorai.006G155600, Gorai.006G155800, Gorai.006G156000, Gorai.006G156900, Gorai.006G158300, Gorai.006G158400, Gorai.006G159400, Gorai.006G159900, Gorai.006G161400, Gorai.006G162400, Gorai.006G162800, Gorai.006G163100, Gorai.006G163300,
Gorai.006G163700, Gorai.006G164400, Gorai.006G165100, Gorai.006G167000, Gorai.006G173600, Gorai.006G175000, Gorai.006G175500, Gorai.006G178900, Gorai.006G179200, Gorai.006G181700, Gorai.006G182700, Gorai.006G183600, Gorai.006G185300, Gorai.006G188900, Gorai.006G190800, Gorai.006G195100, Gorai.006G196100, Gorai.006G196500, Gorai.006G198500, Gorai.006G199600, Gorai.006G207800, Gorai.006G209000, Gorai.006G212600, Gorai.006G213200, Gorai.006G230100,
Gorai.006G230500, Gorai.006G232900, Gorai.006G239000, Gorai.006G242300, Gorai.006G243000, Gorai.006G244800, Gorai.006G247100, Gorai.006G247800, Gorai.006G250500, Gorai.006G250600, Gorai.006G253900, Gorai.006G257200, Gorai.006G257800, Gorai.006G264100, Gorai.006G264800, Gorai.006G274500, Gorai.006G275300, Gorai.007G000500, Gorai.007G004800, Gorai.007G006300, Gorai.007G007100, Gorai.007G009200, Gorai.007G012600, Gorai.007G013500, Gorai.007G014500,
Gorai.007G020200, Gorai.007G029100, Gorai.007G030100, Gorai.007G031600, Gorai.007G032200, Gorai.007G033900, Gorai.007G036800, Gorai.007G039200, Gorai.007G039800, Gorai.007G043400, Gorai.007G044600, Gorai.007G046000, Gorai.007G053100, Gorai.007G054700, Gorai.007G056900, Gorai.007G058900, Gorai.007G059700, Gorai.007G068000, Gorai.007G068100, Gorai.007G068600, Gorai.007G069100, Gorai.007G069800, Gorai.007G073300, Gorai.007G074200, Gorai.007G074900,
Gorai.007G075600, Gorai.007G078000, Gorai.007G079000, Gorai.007G082000, Gorai.007G082700, Gorai.007G084300, Gorai.007G084600, Gorai.007G085400, Gorai.007G086700, Gorai.007G088300, Gorai.007G088400, Gorai.007G090300, Gorai.007G091400, Gorai.007G091800, Gorai.007G091900, Gorai.007G094200, Gorai.007G094500, Gorai.007G094900, Gorai.007G095300, Gorai.007G095400, Gorai.007G096200, Gorai.007G096300, Gorai.007G096900, Gorai.007G097600, Gorai.007G098600,
Gorai.007G103100, Gorai.007G103400, Gorai.007G106100, Gorai.007G106800, Gorai.007G107500, Gorai.007G110300, Gorai.007G111000, Gorai.007G111800, Gorai.007G112100, Gorai.007G113000, Gorai.007G113900, Gorai.007G114200, Gorai.007G114500, Gorai.007G117900, Gorai.007G118100, Gorai.007G118300, Gorai.007G120900, Gorai.007G121300, Gorai.007G122300, Gorai.007G122500, Gorai.007G123200, Gorai.007G124700, Gorai.007G126400, Gorai.007G126700, Gorai.007G128300,
Gorai.007G128800, Gorai.007G131200, Gorai.007G131500, Gorai.007G132700, Gorai.007G133500, Gorai.007G136300, Gorai.007G137200, Gorai.007G137700, Gorai.007G138100, Gorai.007G139400, Gorai.007G139900, Gorai.007G142700, Gorai.007G146100, Gorai.007G146500, Gorai.007G146800, Gorai.007G147600, Gorai.007G147900, Gorai.007G148500, Gorai.007G149100, Gorai.007G150400, Gorai.007G150900, Gorai.007G151000, Gorai.007G151200, Gorai.007G151700, Gorai.007G154000,
Gorai.007G154200, Gorai.007G154600, Gorai.007G155100, Gorai.007G157900, Gorai.007G158100, Gorai.007G160300, Gorai.007G161500, Gorai.007G163400, Gorai.007G164300, Gorai.007G164600, Gorai.007G166100, Gorai.007G168500, Gorai.007G169100, Gorai.007G170300, Gorai.007G170700, Gorai.007G174900, Gorai.007G180600, Gorai.007G181800, Gorai.007G182000, Gorai.007G182200, Gorai.007G187900, Gorai.007G189800, Gorai.007G190900, Gorai.007G191200, Gorai.007G191400,
Gorai.007G194400, Gorai.007G195900, Gorai.007G197500, Gorai.007G200600, Gorai.007G201600, Gorai.007G202900, Gorai.007G203400, Gorai.007G204400, Gorai.007G206300, Gorai.007G206900, Gorai.007G209000, Gorai.007G211900, Gorai.007G213400, Gorai.007G216300, Gorai.007G216900, Gorai.007G221100, Gorai.007G224600, Gorai.007G227600, Gorai.007G233500, Gorai.007G235400, Gorai.007G238100, Gorai.007G240600, Gorai.007G243000, Gorai.007G243300, Gorai.007G243600,
Gorai.007G244500, Gorai.007G247200, Gorai.007G247300, Gorai.007G247500, Gorai.007G248600, Gorai.007G251500, Gorai.007G258500, Gorai.007G261000, Gorai.007G262000, Gorai.007G262200, Gorai.007G262300, Gorai.007G263600, Gorai.007G267200, Gorai.007G268800, Gorai.007G275200, Gorai.007G284600, Gorai.007G286300, Gorai.007G288600, Gorai.007G289000, Gorai.007G289100, Gorai.007G291300, Gorai.007G291400, Gorai.007G292800, Gorai.007G293200, Gorai.007G293500

Regulon: Gorai.012G084600 targets
